Organism: Saccharomonospora piscinae. Proteins placed by automatic annotation (unreviewed entries).

Member: enoyl-[acyl-carrier-protein] reductase (NADH) (EC 1.3.1.9). Genes: B1813_04435 (A0A1V9A9M6)
  a 2,3-saturated acyl-[ACP] + NAD(+) = a (2E)-enoyl-[ACP] + NADH + H(+) [RHEA:10240]

Pathway: mycolic acid biosynthesis (lipid metabolism) in Saccharomonospora piscinae.
